Histidine metabolism in Chimaeribacter californicus
Subsystem of 2060067.5 (emmamglass/ProbioticsAndWomensHealth), a genome-scale metabolic model of Chimaeribacter californicus. It holds 12 reactions and 16 genes.
The model file names no subsystems; reactions are grouped by the subsystem or pathway that their identifiers have in BiGG, VMH, KEGG or MetaCyc, so a group may be only a fragment of its pathway.
The model names genes by KEGG entries, such as phar:NCTC13077_00288. These are probably homologs, not this organism's own genes.

reaction | equation | compartment | EC | gene rule | PMID
rxn01642_c: 4-imidazolone-5-propanoate amidohydrolase | 4-Imidazolone-5-propanoate + H2O -> N-Formimino-L-glutamate | cytosol | 3.5.2.7 | phar:NCTC13077_00288 | -
rxn32516_c: Imidazole acetaldehyde:NAD+ oxidoreductase | Imidazole acetaldehyde + H2O + NAD <-> 4-Imidazoleacetate + NADH + 2 H+ | cytosol | 1.2.1.3 | kvq:SP68_08255 or gqu:AWC35_03900 or sld:T261_0279 | -
rxn19213_c: Phosphoribosyladenosine Triphosphate:Pyrophosphate Phosphoribosyltransferase | ATP + PRPP -> PPi + H+ + Phosphoribosyl-ATP | cytosol | 2.4.2.17 | smaf:D781_1523 | -
rxn19898_c: Phosphoribosyl-Atp Pyrophosphatase | Phosphoribosyl-ATP + H2O -> Phosphoribosyl-AMP + PPi + 2 H+ | cytosol | 3.6.1.31 | gqu:AWC35_04045 or vff:VITFI_CDS0187 | -
rxn30697_c: 1-(5-phospho-D-ribosyl)-AMP 1,6-hydrolase | H2O + Phosphoribosyl-AMP <-> phosphoribosylformiminoaicar-phosphate | cytosol | 3.5.4.19 | gqu:AWC35_04045 or vff:VITFI_CDS0187 | -
rxn20608_c: 1-(5-Phosphoribosyl)-5-[(5-Phosphoribosylamino)Methylideneamino]Imidazole-4-Carboxamide Ketol-Isomerase | phosphoribosylformiminoaicar-phosphate <-> phosphoribulosylformimino-AICAR-phosphate | cytosol | 5.3.1.16 | asz:ASN_1652 or rah:Rahaq_1762 | -
rxn19830_c: GLUTAMIDOTRANS-RXN | phosphoribulosylformimino-AICAR-phosphate + L-Glutamine -> AICAR + L-Glutamate + H+ + D-erythro-imidazol-glycerol-phosphate | cytosol | 2.4.2.-, 4.1.3.-, 4.3.2.10 | ksa:C813_00065 or sfw:WN53_17350 or rsy:RSUY_05230 | -
rxn38148_c: 5-Amino-2-oxopentanoate:2-oxoglutarate aminotransferase | L-Glutamate + imidazole acetol-phosphate <-> 2-Oxoglutarate + L-histidinol-phosphate | cytosol | 2.6.1.9 | cku:UL82_00420 or sers:SERRSCBI_07590 | -
rxn30698_c: HISTIDPHOS-RXN | L-histidinol-phosphate + H2O -> Phosphate + L-Histidinol | cytosol | 3.1.3.15 | eame:GXP68_11690 | -
rxn19896_c: Histidinol dehydrogenase | NAD + L-Histidinol <-> NADH + H+ + L-Histidinal | cytosol | 1.1.1.23 | pct:PC1_1744 | -
rxn19892_c: Histidinal dehydrogenase | L-Histidinal + H2O + NAD <-> L-Histidine + NADH + 2 H+ | cytosol | 1.1.1.23 | pct:PC1_1744 | -
rxn30708_c: D-erythro-1-(Imidazol-4-yl)glycerol 3-phosphate hydro-lyase | D-erythro-imidazol-glycerol-phosphate -> imidazole acetol-phosphate + H2O | cytosol | 4.2.1.19 | eame:GXP68_11690 | -

Genes: eame:GXP68_11690, ksa:C813_00065, sfw:WN53_17350, rsy:RSUY_05230, phar:NCTC13077_00288, kvq:SP68_08255, gqu:AWC35_03900, sld:T261_0279, pct:PC1_1744, asz:ASN_1652, rah:Rahaq_1762, cku:UL82_00420, sers:SERRSCBI_07590, gqu:AWC35_04045, vff:VITFI_CDS0187, smaf:D781_1523